Organism: Rothia aeria. Proteins placed by automatic annotation (unreviewed entries).

Member: UDP-N-acetylglucosamine diphosphorylase (EC 2.7.7.23); glucosamine-1-phosphate N-acetyltransferase (EC 2.3.1.157). Genes: glmU (RA11412_1099, A0A2Z5QY60)
  N-acetyl-alpha-D-glucosamine 1-phosphate + UTP + H(+) = UDP-N-acetyl-alpha-D-glucosamine + diphosphate [RHEA:13509]
  alpha-D-glucosamine 1-phosphate + acetyl-CoA = N-acetyl-alpha-D-glucosamine 1-phosphate + CoA + H(+) [RHEA:13725]

Pathway: LPS lipid A biosynthesis (bacterial outer membrane biogenesis) in Rothia aeria.
